Lipoprotein biosynthesis (signal peptide cleavage) in Olsenella profusa F0195

Class: Protein modification. Proteins placed by automatic annotation (unreviewed entries).

Other members. Genes: lspA (HMPREF1316_0288, U2T6E5)
